Pathway: Pinene, camphor and geraniol degradation - Marinibacterium anthonyi
KEGG pathway manh00907
Organism: Marinibacterium anthonyi (Prokaryotes > Bacteria > Alphaproteobacteria > Marinibacterium)
The steps and any description are KEGG's general ones. This genome's genes are matched to them by orthology.
Class: Metabolism > Metabolism of terpenoids and polyketides

Reactions
3-Hydroxy-3-(4-methylpent-3-en-1-yl)glutaryl-CoA => 7-Methyl-3-oxo-6-octenoyl-CoA. 3-Hydroxy-3-(4-methylpent-3-en-1-yl)glutaryl-CoA <=> 7-Methyl-3-oxo-6-octenoyl-CoA + Acetate (R08090, EC 4.1.3.4). Catalysed by hydroxymethylglutaryl-CoA lyase: yngG_1 (LA6_003560), yngG_2 (LA6_005322).
7-Methyl-3-oxo-6-octenoyl-CoA => 5-Methylhex-4-enoyl-CoA. 7-Methyl-3-oxo-6-octenoyl-CoA + CoA <=> 5-Methylhex-4-enoyl-CoA + Acetyl-CoA (R08091, EC 2.3.1.16). Catalysed by acetyl-CoA acyltransferase: fadA_2 (LA6_002704), fadA_5 (LA6_005424).
(2E)-5-Methylhexa-2,4-dienoyl-CoA => 3-Hydroxy-5-methylhex-4-enoyl-CoA. (2E)-5-Methylhexa-2,4-dienoyl-CoA + H2O <=> 3-Hydroxy-5-methylhex-4-enoyl-CoA (R08093, EC 4.2.1.17). Catalysed by 3-hydroxyacyl-CoA dehydrogenase / enoyl-CoA hydratase / 3-hydroxybutyryl-CoA epimerase: fadJ (LA6_003803), fadB_2 (LA6_005412); 3-hydroxyacyl-CoA dehydrogenase / enoyl-CoA hydratase / 3-hydroxybutyryl-CoA epimerase / enoyl-CoA isomerase: fadB_3 (LA6_005415).
3-Hydroxy-5-methylhex-4-enoyl-CoA => 5-Methyl-3-oxo-4-hexenoyl-CoA. 3-Hydroxy-5-methylhex-4-enoyl-CoA + NAD+ <=> 5-Methyl-3-oxo-4-hexenoyl-CoA + NADH + H+ (R08094, EC 1.1.1.35). Catalysed by 3-hydroxyacyl-CoA dehydrogenase / enoyl-CoA hydratase / 3-hydroxybutyryl-CoA epimerase: fadJ, fadB_2; 3-hydroxyacyl-CoA dehydrogenase / enoyl-CoA hydratase / 3-hydroxybutyryl-CoA epimerase / enoyl-CoA isomerase: fadB_3.
5-Methyl-3-oxo-4-hexenoyl-CoA => 3-Methylcrotonyl-CoA. 5-Methyl-3-oxo-4-hexenoyl-CoA + CoA <=> 3-Methylcrotonyl-CoA + Acetyl-CoA (R08095, EC 2.3.1.16). Catalysed by acetyl-CoA acyltransferase: fadA_2, fadA_5.
cis-2-Methyl-5-isopropylhexa-2,5-dienoyl-CoA => 3-Hydroxy-2,6-dimethyl-5-methylene-heptanoyl-CoA. cis-2-Methyl-5-isopropylhexa-2,5-dienoyl-CoA + H2O <=> 3-Hydroxy-2,6-dimethyl-5-methylene-heptanoyl-CoA (R06411, EC 4.2.1.17). Catalysed by 3-hydroxyacyl-CoA dehydrogenase / enoyl-CoA hydratase / 3-hydroxybutyryl-CoA epimerase: fadJ, fadB_2; 3-hydroxyacyl-CoA dehydrogenase / enoyl-CoA hydratase / 3-hydroxybutyryl-CoA epimerase / enoyl-CoA isomerase: fadB_3.
trans-2-Methyl-5-isopropylhexa-2,5-dienoyl-CoA => 3-Hydroxy-2,6-dimethyl-5-methylene-heptanoyl-CoA. trans-2-Methyl-5-isopropylhexa-2,5-dienoyl-CoA + H2O <=> 3-Hydroxy-2,6-dimethyl-5-methylene-heptanoyl-CoA (R06412, EC 4.2.1.17). Catalysed by 3-hydroxyacyl-CoA dehydrogenase / enoyl-CoA hydratase / 3-hydroxybutyryl-CoA epimerase: fadJ, fadB_2; 3-hydroxyacyl-CoA dehydrogenase / enoyl-CoA hydratase / 3-hydroxybutyryl-CoA epimerase / enoyl-CoA isomerase: fadB_3.
